L-phenylalanine degradation in Xiphophorus couchianus

Class: Amino-acid degradation. Proteins placed by automatic annotation (unreviewed entries).

Sub-pathway: acetoacetate and fumarate from L-phenylalanine
Step 1 of 6: phenylalanine 4-monooxygenase (EC 1.14.16.1). Genes: ENSXCOG00000013781.1 (A0A3B5M4K1)
  (6R)-L-erythro-5,6,7,8-tetrahydrobiopterin + L-phenylalanine + O2 = (4aS,6R)-4a-hydroxy-L-erythro-5,6,7,8-tetrahydrobiopterin + L-tyrosine [RHEA:20273]
Step 2 of 6: tyrosine transaminase (EC 2.6.1.5); aromatic-amino-acid transaminase (EC 2.6.1.57). Genes: ENSXCOG00000005776.1 (A0A3B5LI06)
  L-tyrosine + 2-oxoglutarate = 3-(4-hydroxyphenyl)pyruvate + L-glutamate [RHEA:15093]
Step 4 of 6: homogentisate 1,2-dioxygenase (EC 1.13.11.5). Genes: ENSXCOG00000006740.1 (A0A3B5LLW3)
  homogentisate + O2 = 4-maleylacetoacetate + H(+) [RHEA:15449]
Step 6 of 6: fumarylacetoacetase (EC 3.7.1.2). Genes: ENSXCOG00000017697.1 (A0A3B5MHA5)
  4-fumarylacetoacetate + H2O = acetoacetate + fumarate + H(+) [RHEA:10244]
